One subsystem of Gut microbiome atlas model msp_1151, a genome-scale metabolic model of unclassified Succinivibrionaceae (metagenomic species pangenome msp_1151): 33 reactions.
The model file names no subsystems; reactions are grouped by the subsystem or pathway that their identifiers have in BiGG, VMH, KEGG or MetaCyc, so a group may be only a fragment of its pathway.

- ATP + Acetyl-CoA + H2CO3 ⇌ ADP + Phosphate + H+ + Malonyl-CoA in the cytosol. Acetyl-CoA:carbon-dioxide ligase (ADP-forming) (EC 6.4.1.2), no gene assigned.
- Malonyl-CoA + ACP ⇌ CoA + Malonyl-acyl-carrierprotein- in the cytosol. malonyl-ACP:[acyl-carrier-protein] transferase (EC 2.3.1.0, 2.3.1.39, 2.3.1.85, 2.3.1.86), no gene assigned.
- H+ + Octanoyl-ACP + Malonyl-acyl-carrierprotein- → CO2 + 3-oxodecanoyl-acp + ACP in the cytosol. Octanoyl-[acyl-carrier protein]:malonyl-[acyl-carrier-protein] (EC 2.3.1.41, 2.3.1.85, 2.3.1.86, 2.3.1.179, 2.3.1.180), no gene assigned.
- NADPH + H+ + 3-oxodecanoyl-acp → NADP + (R)-3-Hydroxydecanoyl-[acyl-carrier protein] in the cytosol. (3R)-3-Hydroxydecanoyl-[acyl-carrier-protein]:NADP+ oxidoreductase (EC 1.1.1.100, 2.3.1.85, 2.3.1.86), no gene assigned.
- (R)-3-Hydroxydecanoyl-[acyl-carrier protein] ⇌ H2O + (2E)-Decenoyl-[acp] in the cytosol. (3R)-3-Hydroxybutanoyl-[acyl-carrier-protein] hydro-lyase (EC 2.3.1.85, 2.3.1.86, 4.2.1.58, 4.2.1.60, 4.2.1.61), no gene assigned.
- NADH + H+ + (2E)-Decenoyl-[acp] → NAD + Decanoyl-ACP in the cytosol. Decanoyl-[acyl-carrier protein]:malonyl-CoA (EC 1.3.1.9, 2.3.1.86), no gene assigned.
- H+ + Decanoyl-ACP + Malonyl-acyl-carrierprotein- → CO2 + 3-oxododecanoyl-acp + ACP in the cytosol. Decanoyl-[acyl-carrier protein]:malonyl-[acyl-carrier-protein] (EC 2.3.1.41, 2.3.1.85, 2.3.1.86, 2.3.1.179, 2.3.1.180), no gene assigned.
- NADPH + H+ + 3-oxododecanoyl-acp → NADP + D-3-Hydroxydodecanoyl-[acp] in the cytosol. (3R)-3-Hydroxydodecanoyl-[acyl-carrier-protein]:NADP+ oxidoreductase (EC 1.1.1.100, 2.3.1.85, 2.3.1.86), no gene assigned.
- D-3-Hydroxydodecanoyl-[acp] ⇌ H2O + (2E)-Dodecenoyl-[acp] in the cytosol. (3R)-3-Hydroxybutanoyl-[acyl-carrier-protein] hydro-lyase (EC 2.3.1.85, 2.3.1.86, 4.2.1.58, 4.2.1.60, 4.2.1.61), no gene assigned.
- NADH + H+ + (2E)-Dodecenoyl-[acp] → NAD + Dodecanoyl-ACP in the cytosol. Dodecanoyl-[acyl-carrier protein]:malonyl-CoA (EC 1.3.1.9, 2.3.1.86), no gene assigned.
- H+ + Dodecanoyl-ACP + Malonyl-acyl-carrierprotein- → CO2 + 3-oxotetradecanoyl-acp + ACP in the cytosol. dodecanoyl-[acyl-carrier-protein]:malonyl-[acyl-carrier-protein] (EC 2.3.1.41, 2.3.1.85, 2.3.1.86, 2.3.1.179, 2.3.1.180), no gene assigned.
- NADPH + H+ + 3-oxotetradecanoyl-acp → NADP + HMA in the cytosol. (3R)-3-Hydroxytetradecanoyl-[acyl-carrier-protein]:NADP+ (EC 1.1.1.100, 2.3.1.85, 2.3.1.86), no gene assigned.
- HMA ⇌ H2O + (2E)-Tetradecenoyl-[acp] in the cytosol. (3R)-3-Hydroxypalmitoyl-[acyl-carrier-protein] hydro-lyase (EC 2.3.1.85, 2.3.1.86, 4.2.1.61), no gene assigned.
- NADH + H+ + (2E)-Tetradecenoyl-[acp] → NAD + Myristoyl-ACP in the cytosol. Tetradecanoyl-[acyl-carrier protein]:malonyl-CoA (EC 1.3.1.9, 2.3.1.86), no gene assigned.
- H+ + Myristoyl-ACP + Malonyl-acyl-carrierprotein- → CO2 + 3-oxohexadecanoyl-acp + ACP in the cytosol. Tetradecanoyl-[acyl-carrier protein]:malonyl-[acyl-carrier-protein] (EC 2.3.1.41, 2.3.1.85, 2.3.1.86, 2.3.1.179, 2.3.1.180), no gene assigned.
- NADPH + H+ + 3-oxohexadecanoyl-acp → NADP + R-3-hydroxypalmitoyl-acyl-carrierprotein- in the cytosol. (3R)-3-Hydroxypalmitoyl-[acyl-carrier-protein]:NADP+ oxidoreductase (EC 1.1.1.100, 2.3.1.85, 2.3.1.86), no gene assigned.
- R-3-hydroxypalmitoyl-acyl-carrierprotein- ⇌ H2O + (2E)-Hexadecenoyl-[acp] in the cytosol. (3R)-3-Hydroxypalmitoyl-[acyl-carrier-protein] hydro-lyase (EC 2.3.1.85, 2.3.1.86, 4.2.1.61), no gene assigned.
- NADH + H+ + (2E)-Hexadecenoyl-[acp] → NAD + hexadecanoyl-acp in the cytosol. Hexadecanoyl-[acyl-carrier protein]:malonyl-CoA (EC 1.3.1.9, 2.3.1.86), no gene assigned.
- H+ + Butyryl-ACP + Malonyl-acyl-carrierprotein- → CO2 + 3-Oxohexanoyl-[acp] + ACP in the cytosol. butyryl-[acyl-carrier protein]:malonyl-[acyl-carrier-protein] (EC 2.3.1.41, 2.3.1.85, 2.3.1.86, 2.3.1.179, 2.3.1.180), no gene assigned.
- NADPH + H+ + 3-Oxohexanoyl-[acp] → NADP + D-3-Hydroxyhexanoyl-[acp] in the cytosol. (3R)-3-Hydroxyhexanoyl-[acyl-carrier-protein]:NADP+ oxidoreductase (EC 1.1.1.100, 2.3.1.85, 2.3.1.86), no gene assigned.
- D-3-Hydroxyhexanoyl-[acp] ⇌ H2O + (2E)-Hexenoyl-[acp] in the cytosol. (3R)-3-Hydroxybutanoyl-[acyl-carrier-protein] hydro-lyase (EC 2.3.1.85, 2.3.1.86, 4.2.1.58), no gene assigned.
- NADH + H+ + (2E)-Hexenoyl-[acp] → NAD + Hexanoyl-ACP in the cytosol. Hexanoyl-[acyl-carrier protein]:malonyl-CoA (EC 1.3.1.9, 2.3.1.86), no gene assigned.
- H+ + Hexanoyl-ACP + Malonyl-acyl-carrierprotein- → CO2 + 3-oxooctanoyl-acp + ACP in the cytosol. hexanoyl-[acyl-carrier protein]:malonyl-[acyl-carrier-protein] (EC 2.3.1.41, 2.3.1.85, 2.3.1.86, 2.3.1.179, 2.3.1.180), no gene assigned.
- NADPH + H+ + 3-oxooctanoyl-acp → NADP + (R)-3-Hydroxyoctanoyl-[acyl-carrier protein] in the cytosol. (3R)-3-Hydroxyoctanoyl-[acyl-carrier-protein]:NADP+ oxidoreductase (EC 1.1.1.100, 2.3.1.85, 2.3.1.86), no gene assigned.
- (R)-3-Hydroxyoctanoyl-[acyl-carrier protein] ⇌ H2O + (2E)-Octenoyl-[acp] in the cytosol. (3R)-3-Hydroxybutanoyl-[acyl-carrier-protein] hydro-lyase (EC 2.3.1.85, 2.3.1.86, 4.2.1.58, 4.2.1.59, 4.2.1.61), no gene assigned.
- NADH + H+ + (2E)-Octenoyl-[acp] → NAD + Octanoyl-ACP in the cytosol. Octanoyl-[acyl-carrier protein]:malonyl-CoA (EC 1.3.1.9, 2.3.1.86), no gene assigned.
- H+ + Malonyl-acyl-carrierprotein- + Acetyl-ACP → CO2 + Acetoacetyl-ACP + ACP in the cytosol. Acyl-[acyl-carrier-protein]:malonyl-[acyl-carrier-protein] (EC 2.3.1.41, 2.3.1.85, 2.3.1.86, 2.3.1.179, 2.3.1.180), no gene assigned.
- NADP + (R)-3-Hydroxybutanoyl-[acyl-carrier protein] ⇌ NADPH + H+ + Acetoacetyl-ACP in the cytosol. (3R)-3-Hydroxybutanoyl-[acyl-carrier protein]:NADP+ oxidoreductase (EC 1.1.1.100, 2.3.1.85, 2.3.1.86), no gene assigned.
- ATP + CoA + H+ + Palmitate → PPi + AMP + Palmitoyl-CoA in the cytosol. Palmitate:CoA ligase (AMP-forming) (EC 6.2.1.3), no gene assigned.
- (R)-3-Hydroxybutanoyl-[acyl-carrier protein] ⇌ H2O + But-2-enoyl-[acyl-carrier protein] in the cytosol. (3R)-3-Hydroxybutanoyl-[acyl-carrier-protein] hydro-lyase (EC 4.2.1.58), no gene assigned.
- NADH + H+ + But-2-enoyl-[acyl-carrier protein] → NAD + Butyryl-ACP in the cytosol. Butyryl-[acyl-carrier protein]:malonyl-CoA (EC 1.3.1.9, 2.3.1.86), no gene assigned.
- NADPH + H+ + 3-Oxostearoyl-[acp] → NADP + 3-Hydroxystearoyl-[acp] in the cytosol. 3oxoacyl-acp reductase (c18:0) (EC 1.1.1.100), no gene assigned.
- H2O + (2E)-Octadecenoyl-[acp] → 3-Hydroxystearoyl-[acp] in the cytosol. 3hydroxyacyl-acp dehydratase (c18:0) (EC 4.2.1.-), no gene assigned.

Subsystem: Fatty acid biosynthesis